Pathway: Ascorbate and aldarate metabolism - Eptesicus fuscus (big brown bat)
KEGG pathway efus00053
Organism: Eptesicus fuscus (big brown bat) (Eukaryotes > Animals > Mammals > Chiroptera)
Genes are placed on KEGG's reference pathway by orthology. The organism may not use every step.
Class: Metabolism > Carbohydrate metabolism

Ascorbate biosynthesis, animals, glucose-1P => ascorbate (module M00129, partly present):
1. D-Glucose 1-phosphate => UDP-glucose. UTP + D-Glucose 1-phosphate <=> Diphosphate + UDP-glucose (R00289, EC 2.7.7.9). Catalysed by UTP--glucose-1-phosphate uridylyltransferase: UGP2 (103291488).
2. UDP-glucose => UDP-glucuronate. UDP-glucose + H2O + 2 NAD+ <=> UDP-glucuronate + 2 NADH + 2 H+ (R00286, EC 1.1.1.22). Catalysed by UDPglucose 6-dehydrogenase: UGDH (103284913).
3. UDP-glucuronate <=> beta-D-Glucuronoside. UDP-glucuronate + ROH <=> UDP + beta-D-Glucuronoside (R01383, EC 2.4.1.17). Catalysed by glucuronosyltransferase: 103283210, 103283443, 103283444, 103301735, 103303629, 103303631, 103303632, 103303637, 103303638, 103304921, 129147050, 129150490, 129150707, 129151981.
4. beta-D-Glucuronoside => D-Glucuronate. H2O + beta-D-Glucuronoside <=> D-Glucuronate + Alcohol (R01478, EC 3.2.1.31). Catalysed by beta-glucuronidase: GUSB (103286271); klotho: KL (103303311).
5. D-Glucuronate <=> L-Gulonate. L-Gulonate + NADP+ <=> D-Glucuronate + NADPH + H+ (R01481, EC 1.1.1.2). Catalysed by alcohol dehydrogenase (NADP+): AKR1A1 (103294788).
6. L-Gulonate <=> L-Gulono-1,4-lactone. L-Gulono-1,4-lactone + H2O <=> L-Gulonate (R02933, EC 3.1.1.17). Catalysed by gluconolactonase: RGN (103296411).
7. L-Gulono-1,4-lactone => Ascorbate. Reaction R03184 then R00647 or R10053. No gene is listed for this step.

Further reactions:
* myo-Inositol => D-Glucuronate. myo-Inositol + Oxygen <=> D-Glucuronate + H2O (R01184, EC 1.13.99.1). Catalysed by inositol oxygenase: MIOX (103298655).
* UDP-glucuronate => D-Glucuronate. UDP-glucuronate + H2O <=> UDP + D-Glucuronate (R08615, EC 2.4.1.17). Catalysed by glucuronosyltransferase: 103283210, 103283443, 103283444, 103301735, 103303629, 103303631, 103303632, 103303637, 103303638, 103304921, 129147050, 129150490, 129150707, 129151981.
* D-Glucuronolactone <=> D-Glucarate. D-Glucuronolactone + NAD+ + 2 H2O <=> D-Glucarate + NADH + H+ (R02957, EC 1.2.1.3). Catalysed by aldehyde dehydrogenase (NAD+): ALDH1B1 (103286412), ALDH2 (103287059), ALDH16A1 (103297631), ALDH3A2 (103299400), 129147175; aldehyde dehydrogenase family 9 member A1: ALDH9A1 (103296559); aldehyde dehydrogenase family 7 member A1: ALDH7A1 (103285942).
* 2,5-Dioxopentanoate <=> 2-Oxoglutarate. 2,5-Dioxopentanoate + NADP+ + H2O <=> 2-Oxoglutarate + NADPH + H+ (R00264, EC 1.2.1.3). Catalysed by aldehyde dehydrogenase (NAD+): ALDH1B1, ALDH2, ALDH16A1, ALDH3A2, 129147175.
